Pathway: Peroxisome - Fuscovulum ytuae
KEGG pathway fyt04146
Organism: Fuscovulum ytuae (Prokaryotes > Bacteria > Alphaproteobacteria > Fuscovulum)
Projected from a reference pathway through KEGG orthologs, so not all of it need apply to this organism.
Only part of this genome's gene assignments is listed here.
Class: Cellular Processes > Transport and catabolism

Peroxisomes are essential organelles that play a key role in redox signalling and lipid homeostasis. They contribute to many crucial metabolic processes such as fatty acid oxidation, biosynthesis of ether lipids and free radical detoxification. The biogenesis of peroxisomes starts with the early peroxins PEX3, PEX16 and PEX19 and proceeds via several steps. The import of membrane proteins into peroxisomes needs PEX19 for recognition, targeting and insertion via docking at PEX3. Matrix proteins in the cytosol are recognized by peroxisomal targeting signals (PTS) and transported to the docking complex at the peroxisomal membrane. Peroxisomes' deficiencies lead to severe and often fatal inherited peroxisomal disorders (PD). PDs are usually classified in two groups. The first group is disorders of peroxisome biogenesis which include Zellweger syndrome, and the second group is single peroxisomal enzyme deficiencies.

Genes
  QF092_03940: NADP-dependent isocitrate dehydrogenase [K00031; EC 1.1.1.42]
  QF092_06515: aminotransferase class V-fold PLP-dependent enzyme [K00830; EC 2.6.1.44, 2.6.1.45, 2.6.1.51]
  QF092_10360: aminotransferase class V-fold PLP-dependent enzyme [K00830; EC 2.6.1.44, 2.6.1.45, 2.6.1.51]
  QF092_14525: aminotransferase class V-fold PLP-dependent enzyme [K00830; EC 2.6.1.44, 2.6.1.45, 2.6.1.51]
  QF092_00300: AMP-binding protein [K01897; EC 6.2.1.3]
  nudC (QF092_15000): NAD(+) diphosphatase [K03426; EC 3.6.1.22]
  QF092_04790: superoxide dismutase [K04564; EC 1.15.1.1]
